Protein neddylation in Verticillium alfalfae VaMs.102

Class: Protein modification. Proteins placed by automatic annotation (unreviewed entries).

Other members. Genes: VDBG_00781 (C9S788), VDBG_04701 (C9SI19)
